Heme biosynthesis in Serratia marcescens sub marcescens Db11

Genome GCF_000513215.1 (Gammaproteobacteria); 12 of 14 orthologous groups present.

- GlnS, Glutamyl-tRNA synthetase (COG0008; EC 6.1.1.17): SMDB11_RS02380 (WP_025301858.1, 554 aa), SMDB11_RS13945 (WP_025303764.1, 471 aa), SMDB11_RS16870 (WP_025304222.1, 303 aa)
  tRNA(Glu) + L-glutamate + ATP = L-glutamyl-tRNA(Glu) + AMP + diphosphate
- HemA, Glutamyl-tRNA reductase (COG0373; EC 1.2.1.70): SMDB11_RS06280 (WP_025302494.1, 420 aa)
  (S)-4-amino-5-oxopentanoate + tRNA(Glu) + NADP(+) = L-glutamyl-tRNA(Glu) + NADPH + H(+)
- HemL, Glutamate-1-semialdehyde aminotransferase (COG0001; EC 5.4.3.8): SMDB11_RS00465 (WP_025301587.1, 429 aa)
  (S)-4-amino-5-oxopentanoate = 5-aminolevulinate
- HemB, Delta-aminolevulinic acid dehydratase (porphobilinogen synthase) (COG0113; EC 4.2.1.24): SMDB11_RS21655 (WP_025304923.1, 340 aa)
  2 5-aminolevulinate = porphobilinogen + 2 H2O + H(+)
- HemC, Porphobilinogen deaminase (COG0181; EC 2.5.1.61): SMDB11_RS21305 (WP_025304869.1, 313 aa)
  4 porphobilinogen + H2O = hydroxymethylbilane + 4 NH4(+)
- HemD, Uroporphyrinogen-III synthase (COG1587; EC 4.2.1.75): SMDB11_RS21300 (WP_025304868.1, 246 aa)
  hydroxymethylbilane = uroporphyrinogen III + H2O
- HemE, Uroporphyrinogen-III decarboxylase (COG0407; EC 4.1.1.37): SMDB11_RS21880 (WP_025304949.1, 354 aa)
  uroporphyrinogen III + 4 H(+) = coproporphyrinogen III + 4 CO2
- HemF, Coproporphyrinogen III oxidase, oxygen-dependent (COG0408; EC 1.3.3.3): SMDB11_RS14145 (WP_025303793.1, 306 aa)
  coproporphyrinogen III + O2 + 2 H(+) = protoporphyrinogen IX + 2 CO2 + 2 H2O
- HemN, Coproporphyrinogen III oxidase, SAM-dependent (COG0635; EC 1.3.98.3): SMDB11_RS17085 (WP_025304252.1, 380 aa), SMDB11_RS20330 (WP_025304717.1, 457 aa)
  coproporphyrinogen III + 2 S-adenosyl-L-methionine = protoporphyrinogen IX + 2 5'-deoxyadenosine + 2 L-methionine + 2 CO2
- FldA, Protoporphyrinogen IX dehydrogenase (menaquionone) (COG0716; EC 1.3.5.3): SMDB11_RS02405 (WP_025301862.1, 179 aa), SMDB11_RS15785 (WP_004931927.1, 150 aa), SMDB11_RS16285 (WP_025304119.1, 172 aa), SMDB11_RS20470 (WP_025304736.1, 146 aa)
  protoporphyrinogen IX + 3 a quinone = protoporphyrin IX + 3 a quinol
- HemH, Protoheme ferro-lyase (ferrochelatase) (COG0276; EC 4.99.1.1): SMDB11_RS01935 (WP_004940253.1, 320 aa)
- CysG2, Siroheme synthase (precorrin-2 oxidase/ferrochelatase domain) (COG1648; EC 1.3.1.76): SMDB11_RS00610 (WP_025301613.1, 476 aa), SMDB11_RS19075 (WP_025304533.1, 467 aa)
  precorrin-2 + NAD(+) = sirohydrochlorin + NADH + 2 H(+)
Not found in this genome: HemY (COG1232), HemJ (COG1981)
